A KEGG organism pathway
Organism: Pectobacterium versatile (Prokaryotes > Bacteria > Enterobacteria > Pectobacterium)
Genes are placed on KEGG's reference pathway by orthology. The organism may not use every step.

Genes:
- ppiA (OA04_41230): Peptidyl-prolyl cis-trans isomerase A [K03767; EC 5.2.1.8]

The pathway described above: Viral life cycle - HIV-1 - Pectobacterium versatile
KEGG pathway pvz03250
Class: Genetic Information Processing > Information processing in viruses
